Carbohydrate-active enzymes of one genome, by CAZy family (locus or protein name [GenBank protein]).
Glycoside Hydrolases (GH) in 40 proteins; GlycosylTransferases (GT) in 41 proteins; Polysaccharide Lyases (PL) in 2 proteins; Carbohydrate Esterases (CE) in 4 proteins; Carbohydrate-Binding Modules (CBM) in 7 proteins

GH1
  C4J85_1953 [AZF52438.1]
GH3
  C4J85_1458 [AZF51957.1]
  C4J85_1336 [AZF51837.1]
  C4J85_1821 [AZF52307.1]
GH13
  C4J85_3162 [AZF53645.1]
  C4J85_2921 [AZF53405.1]
  C4J85_3025 [AZF53508.1]
  C4J85_3161 [AZF53644.1]
GH15
  C4J85_1819 [AZF52305.1]
GH17
  C4J85_1675 [AZF52174.1]
GH17+GT2
  C4J85_1213 [AZF51714.1]
GH19
  C4J85_1151 [AZF51652.1]
  C4J85_2962 [AZF53446.1]
GH23
  C4J85_1574 [AZF52073.1]
  C4J85_3974 [AZF54442.1]
  C4J85_4405 [AZF54860.1]
  C4J85_1445 [AZF51944.1]
  C4J85_2062 (fragment) [AZF52547.1]
GH23+CBM50+CBM50
  C4J85_2525 [AZF53010.1]
GH25
  C4J85_2113 (fragment) [AZF52598.1]
GH39
  C4J85_1809 [AZF52295.1]
GH50
  C4J85_1277 [AZF51778.1]
GH68
  C4J85_2114 [AZF52599.1]
GH73
  C4J85_3826 [AZF54294.1]
GH77
  C4J85_3024 [AZF53507.1]
GH102
  C4J85_0374 [AZF50889.1]
GH103
  C4J85_4772 [AZF55219.1]
  C4J85_4765 [AZF55212.1]
GH186
  C4J85_0366 [AZF50881.1]
  C4J85_1172 [AZF51673.1]
GHnc
  C4J85_2717 [AZF53202.1]
  C4J85_2388 [AZF52873.1]
  C4J85_1886 [AZF52372.1]
  C4J85_1967 [AZF52452.1]
  C4J85_4075 [AZF54542.1]
  C4J85_4771 [AZF55218.1]
GT2
  C4J85_0469 [AZF50984.1]
  C4J85_1813 [AZF52299.1]
  C4J85_3031 [AZF53514.1]
  C4J85_0367 [AZF50882.1]
  C4J85_0952 [AZF51453.1]
  C4J85_0423 [AZF50938.1]
  C4J85_1537 [AZF52036.1]
  C4J85_1549 [AZF52048.1]
  C4J85_1538 [AZF52037.1]
  C4J85_2826 [AZF53311.1]
  C4J85_0167 [AZF50685.1]
GT4
  C4J85_4309 [AZF54766.1]
  C4J85_1810 [AZF52296.1]
  C4J85_4512 [AZF54966.1]
  C4J85_1807 [AZF52293.1]
  C4J85_1541 [AZF52040.1]
  C4J85_1808 [AZF52294.1]
  C4J85_1951 [AZF52436.1]
  C4J85_0468 [AZF50983.1]
  C4J85_0458 [AZF50973.1]
GT5
  C4J85_3022 [AZF53505.1]
GT9
  C4J85_0456 [AZF50971.1]
  C4J85_0457 [AZF50972.1]
GT19
  C4J85_1237 [AZF51738.1]
GT28
  C4J85_0911 [AZF51412.1]
GT30
  C4J85_0478 [AZF50993.1]
GT35
  C4J85_0348 [AZF50863.1]
GT51
  C4J85_0614 [AZF51127.1]
  C4J85_5140 [AZF55577.1]
  C4J85_4591 [AZF55040.1]
  C4J85_5045 [AZF55482.1]
GT83
  C4J85_2829 [AZF53314.1]
  C4J85_3494 [AZF53972.1]
GT104
  C4J85_1599 [AZF52098.1]
GT119
  C4J85_0910 [AZF51411.1]
  C4J85_4773 [AZF55220.1]
GT121
  C4J85_0470 [AZF50985.1]
GTnc
  C4J85_1545 [AZF52044.1]
  C4J85_2233 [AZF52718.1]
  C4J85_0225 [AZF50742.1]
PL5
  C4J85_0946 [AZF51447.1]
PL7
  C4J85_0387 [AZF50902.1]
CE4
  C4J85_3740 [AZF54208.1]
CE4+GH153
  C4J85_0166 [AZF50684.1]
CE9
  C4J85_4397 [AZF54852.1]
CE11
  C4J85_0917 [AZF51418.1]
CBM48+GH13
  C4J85_3023 [AZF53506.1]
  C4J85_3027 [AZF53510.1]
  C4J85_3160 [AZF53643.1]
CBM50
  C4J85_1255 [AZF51756.1]
  C4J85_0509 [AZF51024.1]
  C4J85_0278 [AZF50795.1]

This is Pseudomonas sp. R4-34-07.